D-ribose degradation in Exserohilum turcica Et28A

Class: Carbohydrate metabolism. Proteins placed by automatic annotation (unreviewed entries).

Sub-pathway: D-ribose 5-phosphate from beta-D-ribopyranose
Step 2 of 2: ribokinase (EC 2.7.1.15). Genes: SETTUDRAFT_139287 (R0K435)
  D-ribose + ATP = D-ribose 5-phosphate + ADP + H(+) [RHEA:13697]
